Organism: Corynebacterium lipophiloflavum DSM 44291. Proteins placed by automatic annotation (unreviewed entries).

Member: D-alanine--D-alanine ligase (EC 6.3.2.4). Genes: ddl (HMPREF0298_0411, C0XPP1)
  2 D-alanine + ATP = D-alanyl-D-alanine + ADP + phosphate + H(+) [RHEA:11224]
Member: UDP-N-acetylmuramate dehydrogenase (EC 1.3.1.98). Genes: murB (HMPREF0298_2047, C0XUC7)
  UDP-N-acetyl-alpha-D-muramate + NADP(+) = UDP-N-acetyl-3-O-(1-carboxyvinyl)-alpha-D-glucosamine + NADPH + H(+) [RHEA:12248]
Member: glutamate racemase (EC 5.1.1.3). Genes: murI (HMPREF0298_0972, C0XRA2)
  L-glutamate = D-glutamate [RHEA:12813]
Member: UDP-N-acetylmuramoyl-L-alanine--D-glutamate ligase (EC 6.3.2.9). Genes: murD (HMPREF0298_1224, C0XS04)
  UDP-N-acetyl-alpha-D-muramoyl-L-alanine + D-glutamate + ATP = UDP-N-acetyl-alpha-D-muramoyl-L-alanyl-D-glutamate + ADP + phosphate + H(+) [RHEA:16429]
Member: UDP-N-acetylglucosamine 1-carboxyvinyltransferase (EC 2.5.1.7). Genes: murA (HMPREF0298_0305, C0XPD5)
  phosphoenolpyruvate + UDP-N-acetyl-alpha-D-glucosamine = UDP-N-acetyl-3-O-(1-carboxyvinyl)-alpha-D-glucosamine + phosphate [RHEA:18681]
Member: UDP-N-acetylmuramate--L-alanine ligase (EC 6.3.2.8). Genes: murC (HMPREF0298_1228, C0XS08)
  UDP-N-acetyl-alpha-D-muramate + L-alanine + ATP = UDP-N-acetyl-alpha-D-muramoyl-L-alanine + ADP + phosphate + H(+) [RHEA:23372]
Member: UDP-N-acetylmuramoyl-L-alanyl-D-glutamate--2,6-diaminopimelate ligase (EC 6.3.2.13). Genes: murE (HMPREF0298_1221, C0XS01)
  UDP-N-acetyl-alpha-D-muramoyl-L-alanyl-D-glutamate + meso-2,6-diaminopimelate + ATP = UDP-N-acetyl-alpha-D-muramoyl-L-alanyl-gamma-D-glutamyl-meso-2,6-diaminopimelate + ADP + phosphate + H(+) [RHEA:23676]
Member: peptidoglycan glycosyltransferase (EC 2.4.99.28). Genes: ftsW (HMPREF0298_1225, C0XS05)
  [GlcNAc-(1->4)-Mur2Ac(oyl-L-Ala-gamma-D-Glu-L-Lys-D-Ala-D-Ala)](n)-di-trans,octa-cis-undecaprenyl diphosphate + beta-D-GlcNAc-(1->4)-Mur2Ac(oyl-L-Ala-gamma-D-Glu-L-Lys-D-Ala-D-Ala)-di-trans,octa-cis-undecaprenyl diphosphate = [GlcNAc-(1->4)-Mur2Ac(oyl-L-Ala-gamma-D-Glu-L-Lys-D-Ala-D-Ala)](n+1)-di-trans,octa-cis-undecaprenyl diphosphate + di-trans,octa-cis-undecaprenyl diphosphate + H(+) [RHEA:23708]
Member: UDP-N-acetylmuramoyl-tripeptide--D-alanyl-D-alanine ligase (EC 6.3.2.10). Genes: murF (HMPREF0298_1222, C0XS02)
  D-alanyl-D-alanine + UDP-N-acetyl-alpha-D-muramoyl-L-alanyl-gamma-D-glutamyl-meso-2,6-diaminopimelate + ATP = UDP-N-acetyl-alpha-D-muramoyl-L-alanyl-gamma-D-glutamyl-meso-2,6-diaminopimeloyl-D-alanyl-D-alanine + ADP + phosphate + H(+) [RHEA:28374]
Member: phospho-N-acetylmuramoyl-pentapeptide-transferase (EC 2.7.8.13). Genes: mraY (HMPREF0298_1223, C0XS03)
  UDP-N-acetyl-alpha-D-muramoyl-L-alanyl-gamma-D-glutamyl-meso-2,6-diaminopimeloyl-D-alanyl-D-alanine + di-trans,octa-cis-undecaprenyl phosphate = di-trans,octa-cis-undecaprenyl diphospho-N-acetyl-alpha-D-muramoyl-L-alanyl-D-glutamyl-meso-2,6-diaminopimeloyl-D-alanyl-D-alanine + UMP [RHEA:28386]
Member: undecaprenyldiphospho-muramoylpentapeptide beta-N-acetylglucosaminyltransferase (EC 2.4.1.227). Genes: murG (HMPREF0298_1227, C0XS07)
  di-trans,octa-cis-undecaprenyl diphospho-N-acetyl-alpha-D-muramoyl-L-alanyl-D-glutamyl-meso-2,6-diaminopimeloyl-D-alanyl-D-alanine + UDP-N-acetyl-alpha-D-glucosamine = di-trans,octa-cis-undecaprenyl diphospho-[N-acetyl-alpha-D-glucosaminyl-(1->4)]-N-acetyl-alpha-D-muramoyl-L-alanyl-D-glutamyl-meso-2,6-diaminopimeloyl-D-alanyl-D-alanine + UDP + H(+) [RHEA:31227]
Member: lipid II isoglutaminyl synthase (glutamine-hydrolyzing) (EC 6.3.5.13); glutaminase (EC 3.5.1.2). Genes: gatD (HMPREF0298_1967, C0XU47)
  beta-D-GlcNAc-(1->4)-Mur2Ac(oyl-L-Ala-gamma-D-Glu-L-Lys-D-Ala-D-Ala)-di-trans,octa-cis-undecaprenyl diphosphate + L-glutamine + ATP + H2O = beta-D-GlcNAc-(1->4)-Mur2Ac(oyl-L-Ala-D-isoglutaminyl-L-Lys-D-Ala-D-Ala)-di-trans,octa-cis-undecaprenyl diphosphate + L-glutamate + ADP + phosphate + H(+) [RHEA:57928]
  L-glutamine + H2O = L-glutamate + NH4(+) [RHEA:15889]
Member: lipid II isoglutaminyl synthase (glutamine-hydrolyzing) (EC 6.3.5.13). Genes: murT (HMPREF0298_1968, C0XU48)
  beta-D-GlcNAc-(1->4)-Mur2Ac(oyl-L-Ala-gamma-D-Glu-L-Lys-D-Ala-D-Ala)-di-trans,octa-cis-undecaprenyl diphosphate + L-glutamine + ATP + H2O = beta-D-GlcNAc-(1->4)-Mur2Ac(oyl-L-Ala-D-isoglutaminyl-L-Lys-D-Ala-D-Ala)-di-trans,octa-cis-undecaprenyl diphosphate + L-glutamate + ADP + phosphate + H(+) [RHEA:57928]
  beta-D-GlcNAc-(1->4)-Mur2Ac(oyl-L-Ala-gamma-D-O-P-Glu-L-Lys-D-Ala-D-Ala)-di-trans,octa-cis-undecaprenyl diphosphate + NH4(+) = beta-D-GlcNAc-(1->4)-Mur2Ac(oyl-L-Ala-D-isoglutaminyl-L-Lys-D-Ala-D-Ala)-di-trans,octa-cis-undecaprenyl diphosphate + phosphate + H(+) [RHEA:57932]
  beta-D-GlcNAc-(1->4)-Mur2Ac(oyl-L-Ala-gamma-D-Glu-L-Lys-D-Ala-D-Ala)-di-trans,octa-cis-undecaprenyl diphosphate + ATP = beta-D-GlcNAc-(1->4)-Mur2Ac(oyl-L-Ala-gamma-D-O-P-Glu-L-Lys-D-Ala-D-Ala)-di-trans,octa-cis-undecaprenyl diphosphate + ADP [RHEA:59488]
Other members. Genes: HMPREF0298_0988 (C0XRB8), HMPREF0298_2176 (C0XUQ6)

Pathway: peptidoglycan biosynthesis (cell wall biogenesis) in Corynebacterium lipophiloflavum DSM 44291.
